Organism: Burkholderia singularis. Proteins placed by automatic annotation (unreviewed entries).

Member: phosphatidylglycerol--prolipoprotein diacylglyceryl transferase (EC 2.5.1.145). Genes: lgt (WS67_22855, A0A103DVJ6)
  L-cysteinyl-[prolipoprotein] + a 1,2-diacyl-sn-glycero-3-phospho-(1'-sn-glycerol) = an S-1,2-diacyl-sn-glyceryl-L-cysteinyl-[prolipoprotein] + sn-glycerol 1-phosphate + H(+) [RHEA:56712]

Pathway: lipoprotein biosynthesis (diacylglyceryl transfer) (protein modification) in Burkholderia singularis.
